Pyridoxal 5'-phosphate biosynthesis in Corynebacterium gallinarum

Class: Cofactor biosynthesis. Proteins placed by automatic annotation (unreviewed entries).

Member: pyridoxal 5'-phosphate synthase (glutamine hydrolyzing) (EC 4.3.3.6). Genes: pdxS (H9627_08190, A0A8I0HJK1), pdxS (H9627_13550, A0A8I0LGF8)
  aldehydo-D-ribose 5-phosphate + D-glyceraldehyde 3-phosphate + L-glutamine = pyridoxal 5'-phosphate + L-glutamate + phosphate + 3 H2O + H(+) [RHEA:31507]
